Organism: Cupriavidus alkaliphilus. Proteins placed by automatic annotation (unreviewed entries).

Member: preQ1 synthase (EC 1.7.1.13). Genes: queF (FHX61_003521, A0A7W4VC49)
  7-aminomethyl-7-carbaguanine + 2 NADP(+) = 7-cyano-7-carbaguanine + 2 NADPH + 3 H(+) [RHEA:13409]
Member: tRNA-guanosine(34) preQ1 transglycosylase (EC 2.4.2.29). Genes: tgt (FHX61_000177, A0A7W4V5T1)
  7-aminomethyl-7-carbaguanine + guanosine(34) in tRNA = 7-aminomethyl-7-carbaguanosine(34) in tRNA + guanine [RHEA:24104]
Member: S-adenosylmethionine:tRNA ribosyltransferase-isomerase (EC 2.4.99.17). Genes: queA (FHX61_000178, A0A7W4YPP2)
  7-aminomethyl-7-carbaguanosine(34) in tRNA + S-adenosyl-L-methionine = epoxyqueuosine(34) in tRNA + adenine + L-methionine + 2 H(+) [RHEA:32155]
Member: epoxyqueuosine reductase (EC 1.17.99.6). Genes: queG (FHX61_003340, A0A7W4VBR1)
  epoxyqueuosine(34) in tRNA + AH2 = queuosine(34) in tRNA + A + H2O [RHEA:32159]

Pathway: tRNA-queuosine biosynthesis (trna modification) in Cupriavidus alkaliphilus.
